Folate transport and metabolism - Pasteurellaceae bacterium NI1060
KEGG pathway pban04981
Organism: Pasteurellaceae bacterium NI1060 (Prokaryotes > Bacteria > other Gammaproteobacteria > unclassified Pasteurellaceae)
Projected from a reference pathway through KEGG orthologs, so not all of it need apply to this organism.
Only part of this genome's gene assignments is listed here.
Class: Organismal Systems > Digestive system

Genes:
* AC062_0648: dihydrofolate reductase [K00287; EC 1.5.1.3]
* AC062_0621: 5-methyltetrahydrofolate--homocysteine methyltransferase [K00548; EC 2.1.1.13]
* AC062_0590: thymidylate synthase [K00560; EC 2.1.1.45]
* AC062_1541: glycine hydroxymethyltransferase [K00600; EC 2.1.2.1]
* AC062_0650: 5-formyltetrahydrofolate cyclo-ligase [K01934; EC 6.3.3.2]
